Coenzyme A biosynthesis in Pseudoalteromonas byunsanensis

Class: Cofactor biosynthesis. Proteins placed by automatic annotation (unreviewed entries).

Sub-pathway: CoA from (R)-pantothenate
Step 1 of 5: pantothenate kinase (EC 2.7.1.33). Genes: coaX (BIW53_01685, A0A1S1NG69)
  (R)-pantothenate + ATP = (R)-4'-phosphopantothenate + ADP + H(+) [RHEA:16373]
Step 3 of 5: phosphopantothenoylcysteine decarboxylase (EC 4.1.1.36); phosphopantothenate--cysteine ligase (CTP) (EC 6.3.2.5). Genes: coaBC (BIW53_06580, A0A1S1NA14)
  N-[(R)-4-phosphopantothenoyl]-L-cysteine + H(+) = (R)-4'-phosphopantetheine + CO2 [RHEA:16793]
  (R)-4'-phosphopantothenate + L-cysteine + CTP = N-[(R)-4-phosphopantothenoyl]-L-cysteine + CMP + diphosphate + H(+) [RHEA:19397]
Step 4 of 5: pantetheine-phosphate adenylyltransferase (EC 2.7.7.3). Genes: coaD (BIW53_06370, A0A1S1N9X4)
  (R)-4'-phosphopantetheine + ATP + H(+) = 3'-dephospho-CoA + diphosphate [RHEA:19801]
Step 5 of 5: dephospho-CoA kinase (EC 2.7.1.24). Genes: coaE (BIW53_18270, A0A1S1N4C2)
  3'-dephospho-CoA + ATP = ADP + CoA + H(+) [RHEA:18245]
